Organism: Phocaeicola sartorii. Proteins placed by automatic annotation (unreviewed entries).

Sub-pathway: L-tryptophan from chorismate
Step 2 of 5: anthranilate phosphoribosyltransferase (EC 2.4.2.18). Genes: trpD (C802_01326, R9I9K9)
  N-(5-phospho-beta-D-ribosyl)anthranilate + diphosphate = 5-phospho-alpha-D-ribose 1-diphosphate + anthranilate [RHEA:11768]
Step 3 of 5: phosphoribosylanthranilate isomerase (EC 5.3.1.24). Genes: trpF (C802_01324, R9I9D8)
  N-(5-phospho-beta-D-ribosyl)anthranilate = 1-(2-carboxyphenylamino)-1-deoxy-D-ribulose 5-phosphate [RHEA:21540]
Step 4 of 5: indole-3-glycerol-phosphate synthase (EC 4.1.1.48). Genes: C802_01325 (R9IHI7)
  1-(2-carboxyphenylamino)-1-deoxy-D-ribulose 5-phosphate + H(+) = (1S,2R)-1-C-(indol-3-yl)glycerol 3-phosphate + CO2 + H2O [RHEA:23476]
Step 5 of 5: tryptophan synthase (EC 4.2.1.20). Genes: trpA (C802_01323, R9I952), trpB (C802_01329, R9I9E3), C802_02374 (R9IFM7)
  (1S,2R)-1-C-(indol-3-yl)glycerol 3-phosphate + L-serine = D-glyceraldehyde 3-phosphate + L-tryptophan + H2O [RHEA:10532]

Pathway: L-tryptophan biosynthesis (amino-acid biosynthesis) in Phocaeicola sartorii.
